Carbohydrate metabolism > sucrose metabolism
Actinidia chinensis, MapMan bin assignment (PLAZA 5.0)

Identifier: 3.1
Parent bin: Carbohydrate metabolism
Child terms with annotated genes: Carbohydrate metabolism > sucrose metabolism > triose-phosphate translocation (3); Carbohydrate metabolism > sucrose metabolism > biosynthesis (21); Carbohydrate metabolism > sucrose metabolism > translocation (2); Carbohydrate metabolism > sucrose metabolism > degradation (40); Carbohydrate metabolism > sucrose metabolism > regulation of sucrose/starch partitioning (1)

Carbohydrate metabolism > sucrose metabolism > triose-phosphate translocation (3):
Actinidia07603, Actinidia19915, Actinidia26142

Carbohydrate metabolism > sucrose metabolism > biosynthesis (21):
Actinidia28784, Actinidia01570, Actinidia21941, Actinidia10650, Actinidia29524, Actinidia02945, Actinidia26430, Actinidia22331, Actinidia29368, Actinidia00839, Actinidia03965, Actinidia17718, Actinidia31287, Actinidia37775, Actinidia03658, Actinidia17167, Actinidia10399, Actinidia35712, Actinidia07736, Actinidia40419, Actinidia37201

Carbohydrate metabolism > sucrose metabolism > translocation (2):
- Actinidia08221
- Actinidia31198

Carbohydrate metabolism > sucrose metabolism > degradation (40):
- Actinidia01497
- Actinidia02511
- Actinidia02570
- Actinidia05413
- Actinidia06931
- Actinidia07051
- Actinidia11298
- Actinidia11299
- Actinidia11664
- Actinidia11942
- Actinidia13541
- Actinidia13572
- Actinidia14446
- Actinidia15418
- Actinidia16352
- Actinidia16879
- Actinidia16988
- Actinidia17159
- Actinidia17224
- Actinidia17522
- Actinidia21031
- Actinidia21032
- Actinidia23012
- Actinidia23984
- Actinidia25814
- Actinidia26508
- Actinidia27559
- Actinidia29421
- Actinidia30255
- Actinidia31799
- Actinidia32649
- Actinidia34596
- Actinidia35454
- Actinidia36396
- Actinidia37090
- Actinidia37220
- Actinidia37326
- Actinidia39619
- Actinidia39782
- Actinidia40411

Carbohydrate metabolism > sucrose metabolism > regulation of sucrose/starch partitioning (1):
Actinidia32630
